Phytohormone action > signalling peptides > NCRP (non-cysteine-rich-peptide) category > DVL/ROT-peptide activity > DVL/RTFL-precursor polypeptide
Solanum tuberosum, MapMan bin assignment (Mercator4 v7, UniTato)

Identifier: 10.11.1.6.1
Parent bin: Phytohormone action > signalling peptides > NCRP (non-cysteine-rich-peptide) category > DVL/ROT-peptide activity

Genes assigned to this bin (12):
- LOC102582824 (uncharacterized LOC102582824)
- LOC102587807 (uncharacterized LOC102587807)
- PGSC0003DMG400006357
- PGSC0003DMG400033120
- Soltu.DM.06G004020
- Soltu.DM.06G031630
- Sotub02g012410
- Sotub03g034200
- Sotub04g010460
- Sotub05g028810
- Sotub10g024980
- Sotub12g009080
